Heme biosynthesis in Candidatus Sumerlaea chitinivorans

Genome GCA_003290465.1 (Other_Bacteria); 9 of 14 orthologous groups present.

- GlnS, Glutamyl-tRNA synthetase (COG0008; EC 6.1.1.17): BRCON_1835 (AXA36612.1, 579 aa), BRCON_1837 (AXA36614.1, 514 aa)
  tRNA(Glu) + L-glutamate + ATP = L-glutamyl-tRNA(Glu) + AMP + diphosphate
- HemA, Glutamyl-tRNA reductase (COG0373; EC 1.2.1.70): BRCON_2206 (AXA36983.1, 425 aa)
  (S)-4-amino-5-oxopentanoate + tRNA(Glu) + NADP(+) = L-glutamyl-tRNA(Glu) + NADPH + H(+)
- HemL, Glutamate-1-semialdehyde aminotransferase (COG0001; EC 5.4.3.8): BRCON_0517 (AXA35294.1, 433 aa)
  (S)-4-amino-5-oxopentanoate = 5-aminolevulinate
- HemB, Delta-aminolevulinic acid dehydratase (porphobilinogen synthase) (COG0113; EC 4.2.1.24): BRCON_2435 (AXA37205.1, 335 aa)
  2 5-aminolevulinate = porphobilinogen + 2 H2O + H(+)
- HemC, Porphobilinogen deaminase (COG0181; EC 2.5.1.61): BRCON_0158 (AXA34935.1, 318 aa)
  4 porphobilinogen + H2O = hydroxymethylbilane + 4 NH4(+)
- HemD, Uroporphyrinogen-III synthase (COG1587; EC 4.2.1.75): BRCON_0379 (AXA35156.1, 511 aa)
  hydroxymethylbilane = uroporphyrinogen III + H2O
- HemN, Coproporphyrinogen III oxidase, SAM-dependent (COG0635; EC 1.3.98.3): BRCON_0164 (AXA34941.1, 380 aa)
  coproporphyrinogen III + 2 S-adenosyl-L-methionine = protoporphyrinogen IX + 2 5'-deoxyadenosine + 2 L-methionine + 2 CO2
- HemY, Protoporphyrinogen IX oxidase (COG1232; EC 1.3.3.4): BRCON_0238 (AXA35015.1, 476 aa), BRCON_0663 (AXA35440.1, 470 aa)
  protoporphyrinogen IX + 3 O2 = protoporphyrin IX + 3 H2O2
- CysG2, Siroheme synthase (precorrin-2 oxidase/ferrochelatase domain) (COG1648; EC 1.3.1.76): BRCON_2208 (AXA36985.1, 215 aa)
  precorrin-2 + NAD(+) = sirohydrochlorin + NADH + 2 H(+)
Not found in this genome: HemE (COG0407), HemF (COG0408), FldA (COG0716), HemJ (COG1981), HemH (COG0276)
